A KEGG organism pathway
Organism: Paenibacillus crassostreae (Prokaryotes > Bacteria > Bacilli > Paenibacillus)
The steps and any description are KEGG's general ones. This genome's genes are matched to them by orthology.
Only part of this genome's gene assignments is listed here.

Genes
  LPB68_17885: NADP-dependent isocitrate dehydrogenase [K00031; EC 1.1.1.42]
  LPB68_16750: mevalonate kinase [K00869; EC 2.7.1.36]
  LPB68_06000: long-chain fatty acid--CoA ligase [K01897; EC 6.2.1.3]
  LPB68_17110: catalase [K03781; EC 1.11.1.6]
  LPB68_18890: catalase [K03781; EC 1.11.1.6]
  LPB68_08985: superoxide dismutase [K04564; EC 1.15.1.1]
  LPB68_21235: superoxide dismutase [K04565; EC 1.15.1.1]

Name of this pathway: Peroxisome - Paenibacillus crassostreae
KEGG pathway pcx04146
Class: Cellular Processes > Transport and catabolism
